# Cell cycle organisation > cytokinesis > phragmoplast microtubule organization > microtubule-based motor protein (Kinesin-10)

Organism: Fragaria vesca
Source: MapMan bin assignment (PLAZA 5.0)

Genes assigned to this bin (1):
- FvH4_4g04000

Identifier: 13.4.3.4
Parent bin: Cell cycle organisation > cytokinesis > phragmoplast microtubule organization
